Entner-Doudoroff pathway in Planctomyces SH-PL14

Genome GCF_001610835.1 (Planctomycetota); 1 of 1 orthologous groups present.

- Eda, 2-keto-3-deoxy-6-phosphogluconate aldolase (COG0800; EC 4.1.2.14): VT03_RS02770 (WP_075091575.1, 218 aa)
